A KEGG organism pathway
Organism: Cohnella cholangitidis (Prokaryotes > Bacteria > Bacilli > Cohnella)
Derived from the reference map by orthology, which does not show that the pathway is active here.
Only part of this genome's gene assignments is listed here.

[Reactions]
  D-Glucose 1-phosphate => dTDP-glucose. dTTP + D-Glucose 1-phosphate <=> Diphosphate + dTDP-glucose (R02328, EC 2.7.7.24). Catalysed by glucose-1-phosphate thymidylyltransferase: FPL14_05820, FPL14_05850, FPL14_06030, rfbA (FPL14_20205).
  dTDP-glucose => dTDP-4-oxo-6-deoxy-D-glucose. dTDP-glucose <=> dTDP-4-oxo-6-deoxy-D-glucose + H2O (R06513, EC 4.2.1.46). Catalysed by dTDP-glucose 4,6-dehydratase: rfbB (FPL14_11325).

Name of this pathway: Acarbose and validamycin biosynthesis - Cohnella cholangitidis
KEGG pathway cchl00525
Class: Metabolism > Biosynthesis of other secondary metabolites
